# Purine metabolism - Schistosoma haematobium (urinary blood fluke)
KEGG pathway shx00230
Organism: Schistosoma haematobium (urinary blood fluke) (Eukaryotes > Animals > other Protostomes > Flatworms)
Derived from the reference map by orthology, which does not show that the pathway is active here.
Class: Metabolism > Nucleotide metabolism

[Adenine ribonucleotide biosynthesis, IMP => ADP,ATP (module M00049, complete in this genome)]
(1) IMP => N6-(1,2-Dicarboxyethyl)-AMP. GTP + IMP + L-Aspartate <=> GDP + Orthophosphate + N6-(1,2-Dicarboxyethyl)-AMP (R01135, EC 6.3.4.4). Catalysed by adenylosuccinate synthase: MS3_00002253.
(2) N6-(1,2-Dicarboxyethyl)-AMP => AMP. N6-(1,2-Dicarboxyethyl)-AMP <=> Fumarate + AMP (R01083, EC 4.3.2.2). Catalysed by adenylosuccinate lyase: MS3_00004093.
(3) AMP <=> ADP. ATP + AMP <=> 2 ADP (R00127, EC 2.7.4.3). Catalysed by adenylate kinase: AK2_1 (MS3_00003894), AK7 (MS3_00004481). Alternatively: Nucleoside triphosphate + AMP <=> NDP + ADP (R00333, EC 2.7.4.10). Catalysed by nucleoside-triphosphate--adenylate kinase: AK3_1 (MS3_00002751).
(4) ADP <=> ATP. ATP + NDP <=> ADP + Nucleoside triphosphate (R00331, EC 2.7.4.6). Catalysed by nucleoside-diphosphate kinase: NME7_1 (MS3_00003841), NME2 (MS3_00004730), NME1 (MS3_00005971), NME6 (MS3_00008930).

[Guanine ribonucleotide biosynthesis, IMP => GDP,GTP (module M00050, complete in this genome)]
(1) IMP => Xanthosine 5'-phosphate. IMP + NAD+ + H2O <=> Xanthosine 5'-phosphate + NADH + H+ (R01130, EC 1.1.1.205). Catalysed by IMP dehydrogenase: IMPDH2 (MS3_00007862).
(2) Xanthosine 5'-phosphate => GMP. ATP + Xanthosine 5'-phosphate + Ammonia <=> AMP + Diphosphate + GMP (R01230, EC 6.3.5.2). Catalysed by GMP synthase (glutamine-hydrolysing): MS3_00006555. Alternatively: ATP + Xanthosine 5'-phosphate + L-Glutamine + H2O <=> AMP + Diphosphate + GMP + L-Glutamate (R01231, EC 6.3.5.2). Catalysed by GMP synthase (glutamine-hydrolysing): MS3_00006555.
(3) GMP <=> GDP. ATP + GMP <=> ADP + GDP (R00332, EC 2.7.4.8). Catalysed by guanylate kinase: GUK1_1 (MS3_00005058).
(4) GDP <=> GTP. ATP + GDP <=> ADP + GTP (R00330, EC 2.7.4.6). Catalysed by nucleoside-diphosphate kinase: NME7_1, NME2, NME1, NME6.

[Adenine ribonucleotide degradation, AMP => Urate (module M00958, partly present)]
(1) AMP => IMP. AMP + H2O <=> IMP + Ammonia (R00181, EC 3.5.4.6). Catalysed by AMP deaminase: AMPD2_1 (MS3_00006412).
(2) IMP => Inosine. IMP + H2O <=> Inosine + Orthophosphate (R01126, EC 3.1.3.5). Catalysed by 5'-nucleotidase: NT5C2 (MS3_00006064).
(3) From the substrate of step 1: AMP => Adenosine. AMP + H2O <=> Adenosine + Orthophosphate (R00183, EC 3.1.3.5). Catalysed by 5'-nucleotidase: NT5C2.
(4) Adenosine => Inosine. Adenosine + H2O <=> Inosine + Ammonia (R01560, EC 3.5.4.4). Catalysed by adenosine deaminase: MS3_00005386.
(5) Inosine <=> Hypoxanthine. Inosine + Orthophosphate <=> Hypoxanthine + alpha-D-Ribose 1-phosphate (R01863, EC 2.4.2.1). Catalysed by purine-nucleoside phosphorylase: MS3_00002869, MS3_00002870, MS3_00002872.
(6) Hypoxanthine => Xanthine. Reaction R01768 or R01769. No gene is listed for this step.
(7) Xanthine => Urate. Reaction R02103 or R02107. No gene is listed for this step.

[Deoxyribonucleotide biosynthesis, ADP/GDP/CDP/UDP => dATP/dGTP/dCTP/dUTP (module M00053, partly present)]
(1) ADP => dADP. dADP + Thioredoxin disulfide + H2O <=> Thioredoxin + ADP (R02017, EC 1.17.4.1). Catalysed by ribonucleoside-diphosphate reductase subunit M2: RRM2 (MS3_00004217).
(2) dADP <=> dATP. ATP + dADP <=> ADP + dATP (R01137, EC 2.7.4.6). Catalysed by nucleoside-diphosphate kinase: NME7_1, NME2, NME1, NME6.
(3) New starting compound: GDP => dGDP. dGDP + Thioredoxin disulfide + H2O <=> GDP + Thioredoxin (R02019, EC 1.17.4.1). Catalysed by ribonucleoside-diphosphate reductase subunit M2: RRM2.
(4) dGDP <=> dGTP. ATP + dGDP <=> ADP + dGTP (R01857, EC 2.7.4.6). Catalysed by nucleoside-diphosphate kinase: NME7_1, NME2, NME1, NME6.
(5) New starting compound: CDP => dCDP. dCDP + Thioredoxin disulfide + H2O <=> Thioredoxin + CDP (R02024, EC 1.17.4.1). Catalysed by ribonucleoside-diphosphate reductase subunit M2: RRM2.
(6) dCDP => dCTP. ATP + dCDP <=> ADP + dCTP (R02326, EC 2.7.4.6). Catalysed by nucleoside-diphosphate kinase: NME7_1, NME2, NME1, NME6.
(7) New starting compound: UDP => dUDP. dUDP + Thioredoxin disulfide + H2O <=> Thioredoxin + UDP (R02018, EC 1.17.4.1). Catalysed by ribonucleoside-diphosphate reductase subunit M2: RRM2.
(8) dUDP => dUTP. ATP + dUDP <=> ADP + dUTP (R02331, EC 2.7.4.6). Catalysed by nucleoside-diphosphate kinase: NME7_1, NME2, NME1, NME6.

[Guanine ribonucleotide degradation, GMP => Urate (module M00959, partly present)]
(1) GMP => Guanosine. GMP + H2O <=> Guanosine + Orthophosphate (R01227, EC 3.1.3.5). Catalysed by 5'-nucleotidase: NT5C2.
(2) Guanosine <=> Guanine. Guanosine + Orthophosphate <=> Guanine + alpha-D-Ribose 1-phosphate (R02147, EC 2.4.2.1). Catalysed by purine-nucleoside phosphorylase: MS3_00002869, MS3_00002870, MS3_00002872.
(3) Guanine => Xanthine. Reaction R01676. No gene is listed for this step.
(4) Xanthine => Urate. Reaction R02103 or R02107. No gene is listed for this step.

[Further reactions]
* 1-(5'-Phosphoribosyl)-5-amino-4-(N-succinocarboxamide)-imidazole <=> 1-(5'-Phosphoribosyl)-5-amino-4-imidazolecarboxamide. 1-(5'-Phosphoribosyl)-5-amino-4-(N-succinocarboxamide)-imidazole <=> Fumarate + 1-(5'-Phosphoribosyl)-5-amino-4-imidazolecarboxamide (R04559, EC 4.3.2.2). Catalysed by adenylosuccinate lyase: MS3_00004093.
* D-Ribose 5-phosphate => 5-Phospho-alpha-D-ribose 1-diphosphate. ATP + D-Ribose 5-phosphate <=> AMP + 5-Phospho-alpha-D-ribose 1-diphosphate (R01049, EC 2.7.6.1). Catalysed by ribose-phosphate pyrophosphokinase: PRPS1 (MS3_00006996).
* 1-(5'-Phosphoribosyl)-5-amino-4-imidazolecarboxamide <=> 5-Amino-4-imidazolecarboxyamide. 1-(5'-Phosphoribosyl)-5-amino-4-imidazolecarboxamide + Diphosphate <=> 5-Amino-4-imidazolecarboxyamide + 5-Phospho-alpha-D-ribose 1-diphosphate (R04378, EC 2.4.2.7). Catalysed by adenine phosphoribosyltransferase: MS3_00004059, APT1 (MS3_00004060).
* Hypoxanthine => IMP. IMP + Diphosphate <=> Hypoxanthine + 5-Phospho-alpha-D-ribose 1-diphosphate (R01132, EC 2.4.2.8). Catalysed by hypoxanthine phosphoribosyltransferase: HPRT1_1 (MS3_00001326), MS3_00008015, MS3_00008016.
* Adenine <=> Deoxyadenosine. Deoxyadenosine + Orthophosphate <=> Adenine + 2-Deoxy-D-ribose 1-phosphate (R02557, EC 2.4.2.1). Catalysed by purine-nucleoside phosphorylase: MS3_00002869, MS3_00002870, MS3_00002872.
* dAMP <=> dADP. ATP + dAMP <=> ADP + dADP (R01547, EC 2.7.4.3). Catalysed by adenylate kinase: AK2_1, AK7.
* dAMP <=> Deoxyadenosine. dAMP + H2O <=> Deoxyadenosine + Orthophosphate (R02088, EC 3.1.3.5). Catalysed by 5'-nucleotidase: NT5C2.
* Deoxyadenosine => Deoxyinosine. Deoxyadenosine + H2O <=> Deoxyinosine + Ammonia (R02556, EC 3.5.4.4). Catalysed by adenosine deaminase: MS3_00005386.
* Deoxyinosine <=> Hypoxanthine. Deoxyinosine + Orthophosphate <=> Hypoxanthine + 2-Deoxy-D-ribose 1-phosphate (R02748, EC 2.4.2.1). Catalysed by purine-nucleoside phosphorylase: MS3_00002869, MS3_00002870, MS3_00002872.
* AMP <=> Adenine. AMP + Diphosphate <=> Adenine + 5-Phospho-alpha-D-ribose 1-diphosphate (R00190, EC 2.4.2.7). Catalysed by adenine phosphoribosyltransferase: MS3_00004059, APT1.
* Adenosine <=> AMP. ATP + Adenosine <=> ADP + AMP (R00185, EC 2.7.1.20). Catalysed by adenosine kinase: ADK2 (MS3_00010126).
* Adenosine <=> Adenine. Adenosine + Orthophosphate <=> Adenine + alpha-D-Ribose 1-phosphate (R01561, EC 2.4.2.1). Catalysed by purine-nucleoside phosphorylase: MS3_00002869, MS3_00002870, MS3_00002872.
* Xanthine => Xanthosine 5'-phosphate. Xanthosine 5'-phosphate + Diphosphate <=> Xanthine + 5-Phospho-alpha-D-ribose 1-diphosphate (R02142, EC 2.4.2.8). Catalysed by hypoxanthine phosphoribosyltransferase: HPRT1_1, MS3_00008015, MS3_00008016.
* Xanthosine 5'-phosphate => Xanthosine. Xanthosine 5'-phosphate + H2O <=> Xanthosine + Orthophosphate (R02719, EC 3.1.3.5). Catalysed by 5'-nucleotidase: NT5C2.
* Xanthosine <=> Xanthine. Xanthosine + Orthophosphate <=> Xanthine + alpha-D-Ribose 1-phosphate (R02297, EC 2.4.2.1). Catalysed by purine-nucleoside phosphorylase: MS3_00002869, MS3_00002870, MS3_00002872.
* ADP => AMP. ADP + H2O <=> AMP + Orthophosphate (R00122, EC 3.6.1.5). Catalysed by apyrase: ENTPD3_1 (MS3_00007378).
* ATP => ADP. ATP + H2O <=> ADP + Orthophosphate (R00086, EC 3.6.1.5). Catalysed by apyrase: ENTPD3_1.
* 3',5'-Cyclic AMP => AMP. 3',5'-Cyclic AMP + H2O <=> AMP (R00191, EC 3.1.4.17, 3.1.4.53). Catalysed by cAMP-specific phosphodiesterase 4: PDE4A (MS3_00002893); calcium/calmodulin-dependent 3',5'-cyclic nucleotide phosphodiesterase: PDE1C_1 (MS3_00009624); cGMP-dependent 3',5'-cyclic phosphodiesterase: PDE2A_2 (MS3_00007713); high affinity cAMP-specific and IBMX-insensitive 3',5'-cyclic phosphodiesterase 8: PDE8A (MS3_00002398).
* Guanine => GMP. GMP + Diphosphate <=> Guanine + 5-Phospho-alpha-D-ribose 1-diphosphate (R01229, EC 2.4.2.8). Catalysed by hypoxanthine phosphoribosyltransferase: HPRT1_1, MS3_00008015, MS3_00008016.
* GDP => GMP. GDP + H2O <=> GMP + Orthophosphate (R00328, EC 3.6.1.5). Catalysed by apyrase: ENTPD3_1.
* dGTP => dGMP. dGTP + H2O <=> dGMP + Diphosphate (R01855, EC 3.6.1.-). Catalysed by XTP/dITP diphosphohydrolase: HAM1 (MS3_00008546).
* dGMP <=> Deoxyguanosine. dGMP + H2O <=> Deoxyguanosine + Orthophosphate (R01968, EC 3.1.3.5). Catalysed by 5'-nucleotidase: NT5C2.
* dGMP <=> dGDP. ATP + dGMP <=> ADP + dGDP (R02090, EC 2.7.4.8). Catalysed by guanylate kinase: GUK1_1.
* N6-Succino-2-amino-2'-deoxyadenylate => dZMP. N6-Succino-2-amino-2'-deoxyadenylate <=> dZMP + Fumarate (R12851, EC 4.3.2.2). Catalysed by adenylosuccinate lyase: MS3_00004093.
* dZMP => dZDP. dZMP + ATP <=> dZDP + ADP (R12852, EC 2.7.4.8). Catalysed by guanylate kinase: GUK1_1.
* dZDP => dZTP. dZDP + ATP <=> dZTP + ADP (R12853, EC 2.7.4.6). Catalysed by nucleoside-diphosphate kinase: NME7_1, NME2, NME1, NME6.
* Deoxyguanosine <=> Guanine. Deoxyguanosine + Orthophosphate <=> Guanine + 2-Deoxy-D-ribose 1-phosphate (R01969, EC 2.4.2.1). Catalysed by purine-nucleoside phosphorylase: MS3_00002869, MS3_00002870, MS3_00002872.
* GTP => GDP. GTP + H2O <=> GDP + Orthophosphate (R00335, EC 3.6.1.5). Catalysed by apyrase: ENTPD3_1.
* GTP => 3',5'-Cyclic GMP. GTP <=> 3',5'-Cyclic GMP + Diphosphate (R00434, EC 4.6.1.2). Catalysed by guanylate cyclase, other: GYC88E_1 (MS3_00001538); guanylate cyclase 2F: GUCY2F (MS3_00006209).
* 3',5'-Cyclic GMP => GMP. 3',5'-Cyclic GMP + H2O <=> GMP (R01234, EC 3.1.4.17, 3.1.4.35). Catalysed by calcium/calmodulin-dependent 3',5'-cyclic nucleotide phosphodiesterase: PDE1C_1; retinal rod rhodopsin-sensitive cGMP 3',5'-cyclic phosphodiesterase subunit delta: PDE6D (MS3_00004383); high affinity cGMP-specific 3',5'-cyclic phosphodiesterase 9: PDE9A_1 (MS3_00000976); cGMP-dependent 3',5'-cyclic phosphodiesterase: PDE2A_2.
* ITP => IDP. ITP + H2O <=> IDP + Orthophosphate (R00719, EC 3.6.1.5). Catalysed by apyrase: ENTPD3_1.
* IDP <=> ITP. ATP + IDP <=> ADP + ITP (R00722, EC 2.7.4.6). Catalysed by nucleoside-diphosphate kinase: NME7_1, NME2, NME1, NME6.
* ITP => IMP. ITP + H2O <=> IMP + Diphosphate (R00720, EC 3.6.1.66). Catalysed by XTP/dITP diphosphohydrolase: HAM1.
* IDP => IMP. IDP + H2O <=> IMP + Orthophosphate (R00961, EC 3.6.1.5). Catalysed by apyrase: ENTPD3_1.
* ADP-ribose => D-Ribose 5-phosphate. ADP-ribose + H2O <=> AMP + D-Ribose 5-phosphate (R01054, EC 3.6.1.13). Catalysed by ADP-ribose diphosphatase: NUDT9_1 (MS3_00004755).
* alpha-D-Ribose 1-phosphate <=> D-Ribose 5-phosphate (R01057, EC 5.4.2.2, 5.4.2.7). Catalysed by phosphoglucomutase / phosphopentomutase: PGM2 (MS3_00006757).
* XTP => Xanthosine 5'-phosphate. XTP + H2O <=> Xanthosine 5'-phosphate + Diphosphate (R02720, EC 3.6.1.66). Catalysed by XTP/dITP diphosphohydrolase: HAM1.
* dIDP <=> dITP. ATP + dIDP <=> ADP + dITP (R03530, EC 2.7.4.6). Catalysed by nucleoside-diphosphate kinase: NME7_1, NME2, NME1, NME6.
* dITP => 2'-Deoxyinosine 5'-phosphate. dITP + H2O <=> 2'-Deoxyinosine 5'-phosphate + Diphosphate (R03531, EC 3.6.1.66). Catalysed by XTP/dITP diphosphohydrolase: HAM1.
* Sulfate => Adenylyl sulfate. ATP + Sulfate <=> Diphosphate + Adenylyl sulfate (R00529, EC 2.7.7.4). Catalysed by 3'-phosphoadenosine 5'-phosphosulfate synthase: PAPSS2 (MS3_00008517).
* Adenylyl sulfate => 3'-Phosphoadenylyl sulfate. ATP + Adenylyl sulfate <=> ADP + 3'-Phosphoadenylyl sulfate (R00509, EC 2.7.1.25). Catalysed by 3'-phosphoadenosine 5'-phosphosulfate synthase: PAPSS2.

[Modules complete in this genome]
* Adenine ribonucleotide biosynthesis, IMP => ADP,ATP (M00049)
* Guanine ribonucleotide biosynthesis, IMP => GDP,GTP (M00050)
* PRPP biosynthesis, ribose-5P => PRPP (M00005)
